Organism: Gallus gallus

Inferred computationally, by protein orthology, from the curated human pathway; names of forms and residue numbers follow that pathway's proteins.

Steps in order:

(1) ASAP1 recruits RAB11FIP3 and RAB11 to the ciliary targeting complex
RAB11FIP3 dimer [cytosol] + ASAP1 dimer: ARF4:GTP:VxPx-containing ciliary membrane proteins [Golgi membrane] + RAB11A:GTP [cytosol] => RAB11A:GTP:RAB11FIP3 dimer:ASAP1 dimer:ARF4:GTP:VxPx-containing ciliary membrane proteins [Golgi membrane]
Where:
  RAB11FIP3 dimer = complex of 2 RAB11FIP3
  ASAP1 dimer: ARF4:GTP:VxPx-containing ciliary membrane proteins = complex of ARF4:GTP:VxPx-containing ciliary membrane proteins, ASAP1 dimer
  ARF4:GTP:VxPx-containing ciliary membrane proteins = complex of ARF4:GTP, VxPx-containing ciliary membrane proteins
  ARF4:GTP = complex of ARF4 {N-myristoylglycine at 2}, GTP
  VxPx-containing ciliary membrane proteins = any of RHO, PKD1, PKD2 (RCJMB04_4e2), CNG tetramer
  CNG tetramer = complex of 2 CNGA2, CNGA4, A0A8V0ZJZ3
  ASAP1 dimer = complex of 2 ASAP1
  RAB11A:GTP = complex of GTP, RAB11A
  RAB11A:GTP:RAB11FIP3 dimer:ASAP1 dimer:ARF4:GTP:VxPx-containing ciliary membrane proteins = complex of RAB11FIP3 dimer, ASAP1 dimer: ARF4:GTP:VxPx-containing ciliary membrane proteins, RAB11A:GTP
References, PMID: 17007872, 22983554, 23567335, 18685082, 17030804, 19153612, 17628206
Next: step 2

(2) ASAP1 stimulates GTPase activity of ARF4
RAB11A:GTP:RAB11FIP3 dimer:ASAP1 dimer:ARF4:GTP:VxPx-containing ciliary membrane proteins [Golgi membrane] + H2O [cytosol] => Pi [cytosol] + RAB11A:GTP:RAB11FIP3 dimer:ASAP1 dimer:VxPx-containing ciliary membrane proteins [Golgi membrane] + ARF4:GDP [cytosol]
Enzyme or catalyst: RAB11A:GTP:RAB11FIP3 dimer:ASAP1 dimer:ARF4:GTP:VxPx-containing ciliary membrane proteins [Golgi membrane], GTPase activity (active unit: ARF4 {N-myristoylglycine at 2}) (EC 3.6.5.-)
Where:
  RAB11A:GTP:RAB11FIP3 dimer:ASAP1 dimer:VxPx-containing ciliary membrane proteins = complex of VxPx-containing ciliary membrane proteins, ASAP1 dimer, RAB11FIP3 dimer, RAB11A:GTP
  ARF4:GDP = complex of ARF4 {N-myristoylglycine at 2}, GDP
References, PMID: 23567335, 18685082, 19153612
Next: step 3

(3) RAB3IP and RAB8A bind to the ciliary targeting complex
RAB3IP:RAB8A:GDP [cytosol] + RAB11A:GTP:RAB11FIP3 dimer:ASAP1 dimer:VxPx-containing ciliary membrane proteins [Golgi membrane] => RAB8A:GDP:RAB3IP:RAB11A:GTP:FIP3 dimer:ASAP1 dimer:VxPx-containing ciliary membrane proteins [Golgi membrane]
Where:
  RAB3IP:RAB8A:GDP = complex of RAB8A:GDP, RAB3IP
  RAB8A:GDP = complex of RAB8A, GDP
  RAB8A:GDP:RAB3IP:RAB11A:GTP:FIP3 dimer:ASAP1 dimer:VxPx-containing ciliary membrane proteins = complex of RAB8A:GDP, RAB11A:GTP:RAB11FIP3 dimer:ASAP1 dimer:VxPx-containing ciliary membrane proteins, RAB3IP
References, PMID: 20308558, 22983554, 23567335, 22433857, 21273506, 12221131
Next: step 4

(4) RAB3IP stimulates nucleotide exchange on RAB8A
GTP [cytosol] + RAB8A:GDP:RAB3IP:RAB11A:GTP:FIP3 dimer:ASAP1 dimer:VxPx-containing ciliary membrane proteins [Golgi membrane] => GDP [cytosol] + RAB8A:GTP:RAB3IP:RAB11A:GTP:RAB11FIP3 dimer:ASAP1 dimer:VxPx-containing ciliary membrane proteins [Golgi membrane]
Enzyme or catalyst: RAB8A:GDP:RAB3IP:RAB11A:GTP:FIP3 dimer:ASAP1 dimer:VxPx-containing ciliary membrane proteins [Golgi membrane], guanyl-nucleotide exchange factor activity (active unit: RAB3IP)
Where:
  RAB8A:GTP:RAB3IP:RAB11A:GTP:RAB11FIP3 dimer:ASAP1 dimer:VxPx-containing ciliary membrane proteins = complex of RAB8A:GTP, RAB11A:GTP:RAB11FIP3 dimer:ASAP1 dimer:VxPx-containing ciliary membrane proteins, RAB3IP
  RAB8A:GTP = complex of RAB8A, GTP
References, PMID: 24296415, 20308558, 17646400, 22983554, 23567335, 21273506, 12221131, 17574030
Next: step 5

(5) Cargo-carrying vesicles bud from the TGN
RAB8A:GTP:RAB3IP:RAB11A:GTP:RAB11FIP3 dimer:ASAP1 dimer:VxPx-containing ciliary membrane proteins [Golgi membrane] => RAB8A:GTP:RAB3IP:RAB11A:GTP:RAB11FIP3 dimer:ASAP1 dimer:VxPx-containing ciliary membrane proteins [Golgi-associated vesicle membrane]
References, PMID: 23567335, 18685082, 19153612, 16431365, 19017632, 20083215
Next: step 6

(6) The exocyst complex binds to RAB3IP in the ciliary targeting complex
RAB8A:GTP:RAB3IP:RAB11A:GTP:RAB11FIP3 dimer:ASAP1 dimer:VxPx-containing ciliary membrane proteins [Golgi-associated vesicle membrane] + exocyst complex [cytosol] => exocyst complex:RAB8A:GTP:RAB3IP:RAB11:GTP:RAB11FIP3 dimer:ASAP1 dimer:VxPx-containing ciliary membrane proteins [Golgi-associated vesicle membrane]
Where:
  exocyst complex = complex of EXOC6, EXOC1, EXOC5(2-708), EXOC3, EXOC2, EXOC7, EXOC8, EXOC4(1-974)
  exocyst complex:RAB8A:GTP:RAB3IP:RAB11:GTP:RAB11FIP3 dimer:ASAP1 dimer:VxPx-containing ciliary membrane proteins = complex of RAB8A:GTP:RAB3IP:RAB11A:GTP:RAB11FIP3 dimer:ASAP1 dimer:VxPx-containing ciliary membrane proteins, exocyst complex
References, PMID: 22420621, 15158452, 19297529, 23567335, 16155582, 22433857, 21550243, 21565611
Next: step 7

(7) VxPx-containing ciliary membrane proteins translocate to the ciliary membrane
exocyst complex:RAB8A:GTP:RAB3IP:RAB11:GTP:RAB11FIP3 dimer:ASAP1 dimer:VxPx-containing ciliary membrane proteins [Golgi-associated vesicle membrane] => VxPx-containing ciliary membrane proteins [ciliary membrane]
References, PMID: 24296415, 23351793, 22983554, 19454479

(8) GBF1 stimulates nucleotide exchange on ARF4
GTP + ARF4:GDP => ARF4:GTP + GDP
Takes place in: cytosol
Enzyme or catalyst: GBF1(1-1859) [Golgi membrane], guanyl-nucleotide exchange factor activity
References, PMID: 17956946, 22389062, 23567335
Next: step 9

(9) ARF4:GTP binds VxPx-motifs of membrane proteins
ARF4:GTP [cytosol] + VxPx-containing ciliary membrane proteins [Golgi membrane] => ARF4:GTP:VxPx-containing ciliary membrane proteins [Golgi membrane]
References, PMID: 21775626, 16782012, 15728366, 16537653, 22389062, 22983554, 23567335, 19153612

Members (21): A0A8V0ZJZ3, ARF4, ASAP1, CNGA2, CNGA4, EXOC1, EXOC2, EXOC3, EXOC4, EXOC5, EXOC6, EXOC7, EXOC8, GBF1, PKD1, RAB11A, RAB11FIP3, RAB3IP, RAB8A, RCJMB04_4e2, RHO

These steps make up the pathway: VxPx cargo-targeting to cilium
Reactome R-GGA-5620916; GO: cilium assembly (GO:0060271)

Parent pathway: Cargo trafficking to the periciliary membrane

References, PMID: 21775626, 16782012, 16537653, 23567335, 19153612, 23945166